Organism: Zymoseptoria tritici ST99CH_3D7. Proteins placed by automatic annotation (unreviewed entries).

Member: adenylyl-sulfate kinase (EC 2.7.1.25); sulfate adenylyltransferase (EC 2.7.7.4). Genes: MET3 (ZT3D7_G11227, A0A1X7S8R5)
  adenosine 5'-phosphosulfate + ATP = 3'-phosphoadenylyl sulfate + ADP + H(+) [RHEA:24152]
  sulfate + ATP + H(+) = adenosine 5'-phosphosulfate + diphosphate [RHEA:18133]

Pathway: sulfate assimilation (sulfur metabolism) in Zymoseptoria tritici ST99CH_3D7.
